# Protein modification > cysteine disulfide formation > chloroplast

Organism: Arabidopsis thaliana
Source: MapMan bin assignment (MapMan store resource 532)

Protein modification > cysteine disulfide formation > chloroplast > thiol-disulfide oxidoreductase (LTO1) (1):
- LTO1 (NAD(P)H dehydrogenase (quinone)s)

Protein modification > cysteine disulfide formation > chloroplast > protein disulfide isomerase (LQY1) (1):
- LQY1 (DnaJ/Hsp40 cysteine-rich domain superfamily protein)

Protein modification > cysteine disulfide formation > chloroplast > protein disulfide isomerase (SCO2/CYO1) (1):
- SCO2 (protein disulfide isomerase)

Identifier: 18.12.2
Parent bin: Protein modification > cysteine disulfide formation
Child terms with annotated genes: Protein modification > cysteine disulfide formation > chloroplast > thiol-disulfide oxidoreductase (LTO1) (1); Protein modification > cysteine disulfide formation > chloroplast > protein disulfide isomerase (LQY1) (1); Protein modification > cysteine disulfide formation > chloroplast > protein disulfide isomerase (SCO2/CYO1) (1)
